Pathway: Glutathione metabolism - Streptomyces prasinus
KEGG pathway spra00480
Organism: Streptomyces prasinus (Prokaryotes > Bacteria > Actinomycetota > Streptomyces)
The steps and any description are KEGG's general ones. This genome's genes are matched to them by orthology.
Class: Metabolism > Metabolism of other amino acids

[Reactions]
L-Glutamate => gamma-L-Glutamyl-L-cysteine. ATP + L-Glutamate + L-Cysteine <=> ADP + Orthophosphate + gamma-L-Glutamyl-L-cysteine (R00894, EC 6.3.2.2). Catalysed by glutamate---cysteine ligase: egtA (CP972_32055); glutamate---cysteine ligase / carboxylate-amine ligase: CP972_02100.
5-Oxoproline => L-Glutamate. ATP + 5-Oxoproline + 2 H2O <=> ADP + Orthophosphate + L-Glutamate (R00251, EC 3.5.2.9). Catalysed by 5-oxoprolinase (ATP-hydrolysing): CP972_06090.
Glutathione => Glutathione disulfide. Hydrogen peroxide + 2 Glutathione <=> Glutathione disulfide + 2 H2O (R00274, EC 1.11.1.9). Catalysed by glutathione peroxidase: CP972_15730.
Glutathione => Cys-Gly + L-Glutamate. Glutathione + H2O <=> Cys-Gly + L-Glutamate (R00494, EC 3.4.19.13). Catalysed by gamma-glutamyltranspeptidase / glutathione hydrolase: ggt (CP972_29380), CP972_29590, CP972_04300.
Cys-Gly => Glycine + L-Cysteine. Cys-Gly + H2O <=> L-Cysteine + Glycine (R00899, EC 3.4.11.1, 3.4.11.2). Catalysed by leucyl aminopeptidase: CP972_10010; aminopeptidase N: pepN (CP972_09235), pepN (CP972_12510), pepN (CP972_12580).
Glutathione + L-Amino acid => (5-L-Glutamyl)-L-amino acid + Cys-Gly. Glutathione + L-Amino acid <=> Cys-Gly + (5-L-Glutamyl)-L-amino acid (R01262, EC 2.3.2.2). Catalysed by gamma-glutamyltranspeptidase / glutathione hydrolase: ggt, CP972_29590, CP972_04300.
R-S-Glutathione => R-S-Cysteinylglycine + L-Glutamate. R-S-Glutathione + H2O <=> R-S-Cysteinylglycine + L-Glutamate (R03916, EC 2.3.2.2). Catalysed by gamma-glutamyltranspeptidase / glutathione hydrolase: ggt, CP972_29590, CP972_04300.
R-S-Cysteinylglycine => S-Substituted L-cysteine + Glycine. R-S-Cysteinylglycine + H2O <=> S-Substituted L-cysteine + Glycine (R04951, EC 3.4.11.1, 3.4.11.2). Catalysed by leucyl aminopeptidase: CP972_10010; aminopeptidase N: pepN.
NADP+ => NADPH. Isocitrate + NADP+ <=> 2-Oxoglutarate + CO2 + NADPH + H+ (R00267, EC 1.1.1.42). Catalysed by isocitrate dehydrogenase: CP972_31295.
NADP+ => NADPH. 6-Phospho-D-gluconate + NADP+ <=> D-Ribulose 5-phosphate + CO2 + NADPH + H+ (R01528, EC 1.1.1.44). Catalysed by 6-phosphogluconate dehydrogenase: gnd (CP972_18065), gnd (CP972_30610), gndA (CP972_31845).
NADP+ => NADPH. beta-D-Glucose 6-phosphate + NADP+ <=> D-Glucono-1,5-lactone 6-phosphate + NADPH + H+ (R02736, EC 1.1.1.363, 1.1.1.49). Catalysed by glucose-6-phosphate 1-dehydrogenase: CP972_08760, CP972_19285, CP972_30620.
Putrescine => Spermidine. S-Adenosylmethioninamine + Putrescine <=> 5'-Methylthioadenosine + Spermidine (R01920, EC 2.5.1.16). Catalysed by spermidine synthase: CP972_19240.
Cadaverine => Aminopropylcadaverine. S-Adenosylmethioninamine + Cadaverine <=> 5'-Methylthioadenosine + Aminopropylcadaverine (R08359, EC 2.5.1.16). Catalysed by spermidine synthase: CP972_19240.
